Organism: Turicimonas muris. Proteins placed by automatic annotation (unreviewed entries).

Member: dTDP-4-dehydrorhamnose 3,5-epimerase (EC 5.1.3.13). Genes: ADH67_02685 (A0A227KRU9)
  dTDP-4-dehydro-6-deoxy-alpha-D-glucose = dTDP-4-dehydro-beta-L-rhamnose [RHEA:16969]
Member: dTDP-4-dehydrorhamnose reductase (EC 1.1.1.133). Genes: ADH67_11375 (A0A227KE01)
  dTDP-beta-L-rhamnose + NADP(+) = dTDP-4-dehydro-beta-L-rhamnose + NADPH + H(+) [RHEA:21796]

Pathway: dTDP-L-rhamnose biosynthesis (carbohydrate biosynthesis) in Turicimonas muris.
